Path2Models BMID000000142356: Alanine, aspartate and glutamate metabolism
Organism: Streptomyces hygroscopicus subsp. jinggangensis (strain 5008)
32 reactions and 42 genes.
The model assigns no subsystems; reactions are grouped by the KEGG pathway of their KEGG reaction, so a group may be only a fragment of its pathway. Arrows are two-way because the pipeline did not curate directions.

1. 5-phosphoribosylamine:diphosphate phospho-alpha-D-ribosyltransferase (glutamate-amidating) (MNXR55597_i), EC 2.4.2.14
   H2O + L-glutamine zwitterion + 5-phosphoribosyl diphosphate <-> diphosphate(3-) + 5-phosphonato-D-ribosylaminium(1-) + L-glutamate  (intracellular)
   Genes: SHJG_5011
   KEGG R01072

2. hydrogen-carbonate:L-glutamine amido-ligase (ADP-forming, carbamate-phosphorylating) (MNXR33037_i), EC 6.3.5.5
   H2O + 2 ATP + L-glutamine zwitterion + bicarbonate <-> 2 H(+) + carbamoyl phosphate(2-) + 2 ADP + L-glutamate + phosphate  (intracellular)
   Genes: SHJG_2908 or SHJG_2909
   KEGG R00575

3. carbamoyl-phosphate:L-aspartate carbamoyltransferase (MNXR856_i), EC 2.1.3.2
   H(+) + N-carbamoyl-L-aspartate(2-) + phosphate <-> carbamoyl phosphate(2-) + L-aspartate(1-)  (intracellular)
   Genes: SHJG_2912
   KEGG R01397

4. IMP:L-aspartate ligase (GDP-forming) (MNXR54990_i), EC 6.3.4.4
   H(+) + IMP(2-) + L-aspartate(1-) + GTP <-> 2 H(+) + GDP(2-) + N(6)-(1,2-dicarboxylatoethyl)-AMP(4-) + phosphate  (intracellular)
   Genes: SHJG_5398
   KEGG R01135

5. N6-(1,2-dicarboxyethyl)AMP AMP-lyase (fumarate-forming) (MNXR514_i), EC 4.3.2.2
   AMP + fumarate(2-) <-> N(6)-(1,2-dicarboxylatoethyl)-AMP(4-)  (intracellular)
   Genes: SHJG_2692
   KEGG R01083

6. L-aspartate:L-glutamine amido-ligase (AMP-forming) (MNXR33036_i), EC 6.3.5.4
   H2O + ATP + L-glutamine zwitterion + L-aspartate(1-) <-> H(+) + diphosphate(3-) + AMP + L-asparagine zwitterion + L-glutamate  (intracellular)
   Genes: SHJG_2200 or SHJG_7002 or SHJG_8180 or SHJG_8534 or SHJG_3440 or SHJG_3501 or SHJG_3502
   KEGG R00578

7. L-aspartate:ammonia ligase (AMP-forming) (MNXR844_i), EC 6.3.1.1, 6.3.5.4
   H(+) + diphosphate(3-) + AMP + L-asparagine zwitterion <-> NH4(+) + ATP + L-aspartate(1-)  (intracellular)
   Genes: SHJG_2200 or SHJG_7002 or SHJG_8180 or SHJG_8534
   KEGG R00483

8. L-Aspartic acid:oxygen oxidoreductase (deaminating) (MNXR863_i), EC 1.4.3.15, 1.4.3.16, 1.4.3.2
   H2O + dioxygen + L-aspartate(1-) <-> NH4(+) + hydrogen peroxide + oxaloacetate  (intracellular)
   Genes: SHJG_5556
   KEGG R00357

9. L-Aspartate ammonia-lyase (MNXR869_i), EC 3.5.1.38, 4.3.1.1
   NH4(+) + fumarate(2-) <-> L-aspartate(1-)  (intracellular)
   Genes: SHJG_2304
   KEGG R00490

10. L-Citrulline:L-aspartate ligase (AMP-forming) (MNXR783_i), EC 6.3.4.5
   H(+) + diphosphate(3-) + AMP + (N(omega)-L-arginino)succinate(1-) <-> L-citrulline zwitterion + ATP + L-aspartate(1-)  (intracellular)
   Genes: SHJG_2995
   KEGG R01954

11. L-Asparagine amidohydrolase (MNXR842_i), EC 3.5.1.1, 3.5.1.38, 3.5.5.4
   NH4(+) + L-aspartate(1-) <-> L-asparagine zwitterion + H2O  (intracellular)
   Genes: SHJG_2200 or SHJG_7002 or SHJG_8180 or SHJG_8534
   KEGG R00485

12. L-alanine:oxaloacetate aminotransferase (MNXR14595_i), EC 2.6.1.12
   pyruvate + L-aspartate(1-) <-> L-alanine zwitterion + oxaloacetate  (intracellular)
   Genes: SHJG_3220 or SHJG_6087 or SHJG_7282
   KEGG R00400

13. L-Alanine:2-oxoglutarate aminotransferase (MNXR32635_i), EC 2.6.1.2
   pyruvate + L-glutamate <-> 2-oxoglutarate + L-alanine zwitterion  (intracellular)
   Genes: SHJG_6087 or SHJG_7282 or SHJG_3220
   KEGG R00258

14. L-Glutamate:NADP+ oxidoreductase (transaminating) (MNXR31609_i), EC 1.4.1.13
   H(+) + 2-oxoglutarate + L-glutamine zwitterion + NADPH <-> NADP(+) + 2 L-glutamate  (intracellular)
   Genes: SHJG_3440 or SHJG_3501 or SHJG_3502 or SHJG_4463 or SHJG_7666 or SHJG_2200 or SHJG_7002 or SHJG_8180 or SHJG_8534
   KEGG R00114

15. L-glutamate:NAD+ oxidoreductase (transaminating) (MNXR31608_i), EC 1.4.1.14
   H(+) + NADH(2-) + 2-oxoglutarate + L-glutamine zwitterion <-> NAD(+) + 2 L-glutamate  (intracellular)
   Genes: SHJG_3440 or SHJG_3501 or SHJG_3502 or SHJG_4463 or SHJG_7666 or SHJG_2200 or SHJG_7002 or SHJG_8180 or SHJG_8534
   KEGG R00093

16. L-glutamate:NAD+ oxidoreductase (deaminating) (MNXR32818_i), EC 1.4.1.2, 1.4.1.3, 1.4.1.4
   H2O + NAD(+) + L-glutamate <-> H(+) + NADH(2-) + NH4(+) + 2-oxoglutarate  (intracellular)
   Genes: SHJG_4463 or SHJG_7666 or SHJG_3440 or SHJG_3501 or SHJG_3502
   KEGG R00243

17. L-Glutamate:NADP+ oxidoreductase (deaminating) (MNXR33333_i), EC 1.4.1.13, 1.4.1.2, 1.4.1.3, 1.4.1.4
   H2O + NADP(+) + L-glutamate <-> H(+) + NH4(+) + 2-oxoglutarate + NADPH  (intracellular)
   Genes: SHJG_7666 or SHJG_3440 or SHJG_3501 or SHJG_3502 or SHJG_4463
   KEGG R00248

18. 4-aminobutanoate:2-oxoglutarate aminotransferase (MNXR30569_i), EC 2.6.1.19
   4-oxobutanoate + L-glutamate <-> 4-aminobutanoate + 2-oxoglutarate  (intracellular)
   Genes: SHJG_0273 or SHJG_6772 or SHJG_7399
   KEGG R01648

19. L-glutamate 1-carboxy-lyase (4-aminobutanoate-forming) (MNXR31600_i), EC 4.1.1.15, 4.1.1.19
   H(+) + L-glutamate <-> CO(2) + 4-aminobutanoate  (intracellular)
   Genes: SHJG_5522
   KEGG R00261

20. 4-aminobutyrate transaminase (pyruvate dependent) (MNXR22781_i), EC 2.6.1.-, 2.6.1.96
   4-oxobutanoate + L-alanine zwitterion <-> 4-aminobutanoate + pyruvate  (intracellular)
   Genes: SHJG_0273 or SHJG_6772 or SHJG_7399
   KEGG R10178

21. L-Alanine:NAD+ oxidoreductase (deaminating) (MNXR621_i), EC 1.4.1.1
   H2O + L-alanine zwitterion + NAD(+) <-> H(+) + NADH(2-) + NH4(+) + pyruvate  (intracellular)
   Genes: SHJG_3220 or SHJG_6087 or SHJG_7282
   KEGG R00396

22. Succinate-semialdehyde:NAD+ oxidoreductase (MNXR4909_i), EC 1.2.1.16, 1.2.1.24
   2 H(+) + NADH(2-) + succinate(2-) <-> 4-oxobutanoate + H2O + NAD(+)  (intracellular)
   Genes: SHJG_2643 or SHJG_5879
   KEGG R00713

23. (S)-1-pyrroline-5-carboxylate:NAD+ oxidoreductase (MNXR32068_i), EC 1.5.1.-, 1.5.1.12
   2 H2O + (S)-1-pyrroline-5-carboxylate + NAD(+) <-> H(+) + NADH(2-) + L-glutamate  (intracellular)
   Genes: SHJG_6617
   KEGG R00707

24. L-Glutamate:ammonia ligase (ADP-forming) (MNXR32767_i), EC 6.3.1.2
   H(+) + L-glutamine zwitterion + ADP + phosphate <-> NH4(+) + ATP + L-glutamate  (intracellular)
   Genes: SHJG_1789 or SHJG_3049 or SHJG_3687 or SHJG_3702 or SHJG_3730 or SHJG_7685 or SHJG_2303
   KEGG R00253

25. L-Glutamine amidohydrolase (MNXR32746_i), EC 1.4.1.13, 1.4.7.1, 3.5.1.2, 3.5.1.38, 4.3.3.6, 6.3.5.4, 6.3.5.5
   H2O + L-glutamine zwitterion <-> NH4(+) + L-glutamate  (intracellular)
   Genes: SHJG_2303 or SHJG_1789 or SHJG_3049 or SHJG_3687 or SHJG_3702 or SHJG_3730 or SHJG_7685
   KEGG R00256

26. (S)-1-pyrroline-5-carboxylate:NADP+ oxidoreductase (MNXR32829_i), EC 1.5.1.12
   2 H2O + (S)-1-pyrroline-5-carboxylate + NADP(+) <-> H(+) + NADPH + L-glutamate  (intracellular)
   Genes: SHJG_6617
   KEGG R00708

27. L-glutamine:D-fructose-6-phosphate isomerase (deaminating) (MNXR37162_i), EC 2.6.1.16
   L-glutamine zwitterion + beta-D-fructofuranose 6-phosphate(2-) <-> 2-ammonio-2-deoxy-D-glucopyranose 6-phosphate(1-) + L-glutamate  (intracellular)
   Genes: SHJG_4292 or SHJG_5838 or SHJG_6347 or SHJG_7421
   KEGG R00768

28. L-Aspartate:2-oxoglutarate aminotransferase (MNXR32641_i), EC 2.6.1.1
   oxaloacetate + L-glutamate <-> 2-oxoglutarate + L-aspartate(1-)  (intracellular)
   Genes: SHJG_6087 or SHJG_7282
   KEGG R00355

29. Carbon-dioxide:ammonia ligase (ADP-forming,carbamate-phosphorylating) (MNXR6370_i), EC 6.3.4.16
   3 H(+) + carbamoyl phosphate(2-) + 2 ADP + phosphate <-> CO(2) + NH4(+) + H2O + 2 ATP  (intracellular)
   Genes: SHJG_1496
   KEGG R00149

30. Succinate-semialdehyde:NADP+ oxidoreductase (MNXR4910_i), EC 1.2.1.16, 1.2.1.79
   2 H(+) + succinate(2-) + NADPH <-> 4-oxobutanoate + H2O + NADP(+)  (intracellular)
   Genes: SHJG_2643 or SHJG_5879
   KEGG R00714

31. L-Alanine:glyoxylate aminotransferase (MNXR574_i), EC 2.6.1.44
   pyruvate + glycine <-> L-alanine zwitterion + glyoxylate  (intracellular)
   Genes: SHJG_3220 or SHJG_6087 or SHJG_7282
   KEGG R00369

32. 2-(Nomega-L-arginino)succinate arginine-lyase (fumarate-forming) (MNXR782_i), EC 4.3.2.1
   L-argininium(1+) + fumarate(2-) <-> (N(omega)-L-arginino)succinate(1-)  (intracellular)
   Genes: SHJG_0603 or SHJG_2994
   KEGG R01086